Protein modification > phosphorylation > TKL protein kinase superfamily > LRR-X protein kinase families > protein kinase (LRR-Xa)
Zea mays, MapMan bin assignment (PLAZA 5.0)

Identifier: 18.4.1.10.1
Parent bin: Protein modification > phosphorylation > TKL protein kinase superfamily > LRR-X protein kinase families

Genes assigned to this bin (4):
LOC103646296, LOC100285625, LOC100281404, LOC103641783
